Glycine, serine and threonine metabolism - Leuconostoc sp. C2
KEGG pathway lec00260
Organism: Leuconostoc sp. C2 (Prokaryotes > Bacteria > Bacilli > Leuconostoc)
Projected from a reference pathway through KEGG orthologs, so not all of it need apply to this organism.
Class: Metabolism > Amino acid metabolism

Threonine biosynthesis, aspartate => homoserine => threonine (module M00018, complete in this genome)
1. L-Aspartate => 4-Phospho-L-aspartate. ATP + L-Aspartate <=> ADP + 4-Phospho-L-aspartate (R00480, EC 2.7.2.4). Catalysed by aspartate kinase: LGMK_02525.
2. 4-Phospho-L-aspartate => L-Aspartate 4-semialdehyde. L-Aspartate 4-semialdehyde + Orthophosphate + NADP+ <=> 4-Phospho-L-aspartate + NADPH + H+ (R02291, EC 1.2.1.11). Catalysed by aspartate-semialdehyde dehydrogenase: LGMK_08200.
3. L-Aspartate 4-semialdehyde <=> L-Homoserine. L-Homoserine + NAD+ <=> L-Aspartate 4-semialdehyde + NADH + H+ (R01773, EC 1.1.1.3). Catalysed by homoserine dehydrogenase: LGMK_02515. Alternatively: L-Homoserine + NADP+ <=> L-Aspartate 4-semialdehyde + NADPH + H+ (R01775, EC 1.1.1.3). Catalysed by homoserine dehydrogenase: LGMK_02515.
4. L-Homoserine => O-Phospho-L-homoserine. ATP + L-Homoserine <=> ADP + O-Phospho-L-homoserine (R01771, EC 2.7.1.39). Catalysed by homoserine kinase: LGMK_02520.
5. O-Phospho-L-homoserine => L-Threonine. O-Phospho-L-homoserine + H2O <=> L-Threonine + Orthophosphate (R01466, EC 4.2.3.1). Catalysed by threonine synthase: LGMK_02510.

Serine biosynthesis, glycerate-3P => serine (module M00020, partly present)
1. 3-Phospho-D-glycerate <=> 3-Phosphonooxypyruvate. 3-Phospho-D-glycerate + NAD+ <=> 3-Phosphonooxypyruvate + NADH + H+ (R01513, EC 1.1.1.95). Catalysed by D-3-phosphoglycerate dehydrogenase / 2-oxoglutarate reductase: LGMK_00105, LGMK_00825, LGMK_06680.
2. 3-Phosphonooxypyruvate <=> O-Phospho-L-serine. O-Phospho-L-serine + 2-Oxoglutarate <=> 3-Phosphonooxypyruvate + L-Glutamate (R04173, EC 2.6.1.52). Catalysed by phosphoserine aminotransferase: LGMK_00820.
3. O-Phospho-L-serine => L-Serine. Reaction R00582. No gene is listed for this step.

Further reactions
Glycine <=> L-Serine. 5,10-Methylenetetrahydrofolate + Glycine + H2O <=> Tetrahydrofolate + L-Serine (R00945, EC 2.1.2.1). Catalysed by glycine hydroxymethyltransferase: glyA (LGMK_02505).
Dihydrolipoylprotein => Lipoylprotein. Dihydrolipoylprotein + NAD+ <=> Lipoylprotein + NADH + H+ (R03815, EC 1.8.1.4). Catalysed by dihydrolipoyl dehydrogenase: LGMK_00040.
L-Serine => L-Tryptophan. L-Serine + Indoleglycerol phosphate <=> L-Tryptophan + D-Glyceraldehyde 3-phosphate + H2O (R02722, EC 4.2.1.20). Catalysed by tryptophan synthase alpha chain: LGMK_01605; tryptophan synthase beta chain: LGMK_01585.
D-Glycerate <=> Hydroxypyruvate. D-Glycerate + NAD+ <=> Hydroxypyruvate + NADH + H+ (R01388, EC 1.1.1.29). Catalysed by glycerate dehydrogenase: LGMK_08640.
2-Phospho-D-glycerate <=> 3-Phospho-D-glycerate (R01518, EC 5.4.2.11). Catalysed by 2,3-bisphosphoglycerate-dependent phosphoglycerate mutase: LGMK_00385, LGMK_05380.

Modules complete in this genome
Threonine biosynthesis, aspartate => homoserine => threonine (M00018)
